Arginine and proline metabolism in Oceanivirga salmonicida AVG 2115
Subsystem of EMBL GEMs Oceanivirga salmonicida AVG 2115, a genome-scale metabolic model of Oceanivirga salmonicida AVG 2115. It holds 6 reactions and 4 genes.
The model file names no subsystems; reactions are grouped by the subsystem or pathway that their identifiers have in BiGG, VMH, KEGG or MetaCyc, so a group may be only a fragment of its pathway.

1. 4-aminobutyrate transaminase (ABTA), EC 2.6.1.19
   4-Aminobutanoate + 2-Oxoglutarate → L-Glutamate + Succinic semialdehyde  (cytosol)

2. Succinate-semialdehyde dehydrogenase (NAD) (SSALx), EC 1.2.1.24
   H2O + Nicotinamide adenine dinucleotide + Succinic semialdehyde → 2 H+ + Nicotinamide adenine dinucleotide - reduced + Succinate  (cytosol)
   Genes: WP_067140426.1

3. Succinate-semialdehyde dehydrogenase (NADP) (SSALy), EC 1.2.1.79
   H2O + Nicotinamide adenine dinucleotide phosphate + Succinic semialdehyde → 2 H+ + Nicotinamide adenine dinucleotide phosphate - reduced + Succinate  (cytosol)
   Genes: WP_067140426.1

4. Aminopeptidase (pro-gly) (AMPTASEPG)
   H2O + L-Prolinylglycine → Glycine + L-Proline  (cytosol)
   Genes: WP_067140364.1 or WP_067141455.1

5. Ornithine carbamoyltransferase (OCBT), EC 2.1.3.3
   Carbamoyl phosphate + Ornithine ⇌ L-Citrulline + H+ + Phosphate  (cytosol)
   Genes: WP_067142862.1

6. Putrescine Transaminase (PTRCTA), EC 2.6.1.82
   2-Oxoglutarate + Putrescine → 4-Aminobutanal + L-Glutamate  (cytosol)